One subsystem of EMBL GEMs Lactobacillus curieae CCTCC M 2011381, a genome-scale metabolic model of Lactobacillus curieae CCTCC M 2011381: 4 reactions and 3 genes.
The model file names no subsystems; reactions are grouped by the subsystem or pathway that their identifiers have in BiGG, VMH, KEGG or MetaCyc, so a group may be only a fragment of its pathway.

- Alpha-D-Galactose 1-phosphate + H+ + UTP <-> Diphosphate + UDPgalactose in the cytosol. Galactose 1 phosphate uridylyltransferase (EC 2.7.7.64), encoded by WP_035167576.1.
- H2O + Raffinose -> D-Galactose + Sucrose in the cytosol. Raffinose galactohydrolase (EC 3.2.1.22), encoded by WP_035165727.1.
- H2O + Tryptophanyl-beta-D-glucuronide -> D-Glucuronate + H+ + L-Tryptophan in the cytosol. Beta-glucuronidase (tryptophanyl), encoded by WP_035166189.1.
- L-Tryptophan + UDP-D-glucuronate <-> UDP + Tryptophanyl-beta-D-glucuronide in the cytosol. Glucuronosyltransferase (tryptophanyl), no gene assigned.

Genes: WP_035167576.1, WP_035166189.1, WP_035165727.1

Subsystem: Galactose metabolism